MapMan bin: Lipid metabolism > fatty acid biosynthesis > acetyl-CoA generation > plastidial pyruvate dehydrogenase complex > E1 pyruvate dehydrogenase subcomplex > subunit beta
Species: Durio zibethinus
Database: MapMan bin assignment (PLAZA 5.0)
Identifier: 5.1.2.2.1.2
Parent bin: Lipid metabolism > fatty acid biosynthesis > acetyl-CoA generation > plastidial pyruvate dehydrogenase complex > E1 pyruvate dehydrogenase subcomplex

Genes assigned to this bin (2):
- Duzib192G0341
- Duzib235G1429
